Pathway: Biotin metabolism - Propithecus coquereli (Coquerel's sifaka)
KEGG pathway pcoq00780
Organism: Propithecus coquereli (Coquerel's sifaka) (Eukaryotes > Animals > Mammals > Primates)
Derived from the reference map by orthology, which does not show that the pathway is active here.
Class: Metabolism > Metabolism of cofactors and vitamins

[Reactions]
* Malonyl-[acp] methyl ester => 3-Ketoglutaryl-[acp] methyl ester. Malonyl-[acp] methyl ester + Malonyl-[acyl-carrier protein] <=> 3-Ketoglutaryl-[acp] methyl ester + CO2 + Acyl-carrier protein (R10115, EC 2.3.1.179). Catalysed by 3-oxoacyl-[acyl-carrier-protein] synthase II: OXSM (105810552).
* Glutaryl-[acp] methyl ester => 3-Ketopimeloyl-[acp] methyl ester. Glutaryl-[acp] methyl ester + Malonyl-[acyl-carrier protein] <=> 3-Ketopimeloyl-[acp] methyl ester + CO2 + Acyl-carrier protein (R10119, EC 2.3.1.179). Catalysed by 3-oxoacyl-[acyl-carrier-protein] synthase II: OXSM.
* Biotin => Biotinyl-5'-AMP. ATP + Biotin <=> Diphosphate + Biotinyl-5'-AMP (R01074, EC 6.3.4.10, 6.3.4.11, 6.3.4.15, 6.3.4.9). Catalysed by biotin---protein ligase: HLCS (105806888).
* Biotinyl-5'-AMP => Holo-[carboxylase]. Biotinyl-5'-AMP + Apo-[carboxylase] <=> AMP + Holo-[carboxylase] (R05145, EC 6.3.4.10, 6.3.4.11, 6.3.4.15, 6.3.4.9). Catalysed by biotin---protein ligase: HLCS.
* Biocytin => L-Lysine + Biotin. Biocytin + H2O <=> Biotin + L-Lysine (R01077, EC 3.5.1.12). Catalysed by biotinidase: BTD (105826206).
